One subsystem of EMBL GEMs Pelagirhabdus alkalitolerans S5, a genome-scale metabolic model of Pelagirhabdus alkalitolerans S5: 10 reactions and 9 genes.
The model file names no subsystems; reactions are grouped by the subsystem or pathway that their identifiers have in BiGG, VMH, KEGG or MetaCyc, so a group may be only a fragment of its pathway.

reaction | equation | compartment | EC | gene rule | PMID
Allantoate amidinohydrolase  reversible | Allantoate + H2O <-> (-)-Ureidoglycolate + Urea | cytosol | 3.5.3.4 | - | -
Histidinol-phosphatase | H2O + L-Histidinol phosphate -> L-Histidinol + Phosphate | cytosol | 3.1.3.15 | WP_090793307.1 | -
Histidinol dehydrogenase | H2O + L-Histidinol + 2 NAD+ -> 3 H+ + L-Histidine + 2 NADH | cytosol | 1.1.1.23 | WP_090793315.1 | -
Phosphoribosylpyrophosphate synthetase | ATP + Alpha-D-Ribose 5-phosphate <-> AMP + H+ + 5-Phospho-alpha-D-ribose 1-diphosphate | cytosol | 2.7.6.1 | WP_090796968.1 | -
ATP phosphoribosyltransferase | ATP + 5-Phospho-alpha-D-ribose 1-diphosphate -> Diphosphate + 1-(5-Phosphoribosyl)-ATP | cytosol | 2.4.2.17 | WP_090793311.1 | -
Phosphoribosyl-ATP pyrophosphatase | H2O + 1-(5-Phosphoribosyl)-ATP -> H+ + Diphosphate + 1-(5-Phosphoribosyl)-AMP | cytosol | 3.6.1.31 | WP_090793327.1 | -
Phosphoribosyl-AMP cyclohydrolase | H2O + 1-(5-Phosphoribosyl)-AMP -> 1-(5-Phosphoribosyl)-5-[(5-phosphoribosylamino)methylideneamino]imidazole-4-carboxamide | cytosol | 3.5.4.19 | WP_090793327.1 | -
1-(5-phosphoribosyl)-5-[(5-phosphoribosylamino)methylideneamino)imidazole-4-carboxamide isomerase | 1-(5-Phosphoribosyl)-5-[(5-phosphoribosylamino)methylideneamino]imidazole-4-carboxamide <-> 5-[(5-phospho-1-deoxyribulos-1-ylamino)methylideneamino]-1-(5-phosphoribosyl)imidazole-4-carboxamide | cytosol | 5.3.1.16 | WP_090793322.1 | -
Imidazole-glycerol-3-phosphate synthase | L-Glutamine + 5-[(5-phospho-1-deoxyribulos-1-ylamino)methylideneamino]-1-(5-phosphoribosyl)imidazole-4-carboxamide -> 5-Amino-1-(5-Phospho-D-ribosyl)imidazole-4-carboxamide + D-erythro-1-(Imidazol-4-yl)glycerol 3-phosphate + L-Glutamate + H+ | cytosol | 4.1.3.- | WP_090793324.1 or (WP_090793319.1 and WP_090793324.1) | -
Imidazoleglycerol-phosphate dehydratase | D-erythro-1-(Imidazol-4-yl)glycerol 3-phosphate -> H2O + 3-(Imidazol-4-yl)-2-oxopropyl phosphate | cytosol | 4.2.1.19 | WP_090793316.1 | -

Subsystem: Histidine metabolism